A KEGG organism pathway
Organism: Arsenophonus sp. aPb (Prokaryotes > Bacteria > Enterobacteria > Arsenophonus)
Genes are placed on KEGG's reference pathway by orthology. The organism may not use every step.
Only part of this genome's gene assignments is listed here.

Genes
  folA (QE177_02385): dihydrofolate reductase [K00287; EC 1.5.1.3]
  glyA (QE177_09810): glycine hydroxymethyltransferase [K00600; EC 2.1.2.1]

This pathway is Folate transport and metabolism - Arsenophonus sp. aPb.
KEGG pathway arse04981
Class: Organismal Systems > Digestive system
